NADH dehydrogenase in Paraoerskovia sediminicola NBRC 108565

Genome GCF_030296575.1 (Actinomycetota); 12 of 15 orthologous groups present.

- NuoB, NADH:ubiquinone oxidoreductase 20 kD subunit (chain B) or related Fe-S oxidoreductase (COG0377; EC 7.1.1.2): QUE47_RS02815 (WP_286218477.1, 183 aa)
- NuoK, NADH:ubiquinone oxidoreductase subunit 11 or 4L (chain K) (COG0713; EC 7.1.1.2): QUE47_RS02770 (WP_286218470.1, 99 aa)
- NuoA, NADH:ubiquinone oxidoreductase subunit 3 (chain A) (COG0838; EC 7.1.1.2): QUE47_RS02820 (WP_286218478.1, 120 aa)
- NuoJ, NADH:ubiquinone oxidoreductase subunit 6 (chain J) (COG0839; EC 7.1.1.2): QUE47_RS02775 (WP_286218471.1, 301 aa)
- NuoC, NADH:ubiquinone oxidoreductase 27 kD subunit (chain C) (COG0852; EC 7.1.1.2): QUE47_RS02810 (WP_286218476.1, 239 aa)
- NuoH, NADH:ubiquinone oxidoreductase subunit 1 (chain H) (COG1005; EC 7.1.1.2): QUE47_RS02785 (WP_286218472.1, 464 aa)
- NuoN, NADH:ubiquinone oxidoreductase subunit 2 (chain N) (COG1007; EC 7.1.1.2): QUE47_RS02750 (WP_286218467.1, 346 aa)
- NuoM, NADH:ubiquinone oxidoreductase subunit 4 (chain M) (COG1008; EC 7.1.1.2): QUE47_RS02760 (WP_286218468.1, 519 aa)
- NuoL, Membrane H+-translocase/NADH:ubiquinone oxidoreductase subunit 5 (chain L)/Multisubunit Na+/H+ antiporter, MnhA subunit (COG1009; EC 7.1.1.2): QUE47_RS02765 (WP_286218469.1, 667 aa), QUE47_RS04445 (WP_286218729.1, 1008 aa)
- NuoG, NADH dehydrogenase/NADH:ubiquinone oxidoreductase 75 kD subunit (chain G) (COG1034; EC 7.1.1.2): QUE47_RS02790 (WP_286218473.1, 887 aa)
- NuoF, NADH:ubiquinone oxidoreductase, NADH-binding 51 kD subunit (chain F) (COG1894; EC 7.1.1.2): QUE47_RS02795 (WP_286218474.1, 445 aa)
- NuoE, NADH:ubiquinone oxidoreductase 24 kD subunit (chain E) (COG1905; EC 7.1.1.2): QUE47_RS02800 (WP_286218475.1, 297 aa)
Not found in this genome: NuoD (COG0649), NuoI (COG1143), NDUFA12 (COG3761)
